EMBL GEMs Pseudophaeobacter arcticus DSM 23566: Butanoate metabolism
Organism: Pseudophaeobacter arcticus DSM 23566
3 reactions and 2 genes.
The model file names no subsystems; reactions are grouped by the subsystem or pathway that their identifiers have in BiGG, VMH, KEGG or MetaCyc, so a group may be only a fragment of its pathway.

reaction | equation | compartment | EC | gene rule | PMID
ACTD: Acetoin dehydrogenase | NAD+ + R Acetoin => H+ + NADH + Diacetyl | cytosol | 1.1.1.303 | WP_027238519.1 | -
ACTDa: Acetoin dehydrogenase | NADP+ + R Acetoin => H+ + NADPH + Diacetyl | cytosol | - | WP_027238519.1 | -
HCO3E: HCO3 equilibration reaction | CO2 + H2O <=> H+ + Bicarbonate | cytosol | 4.2.1.1 | WP_027242409.1 (can also be spontaneous) | -